# Protein translocation > mitochondrion > inner mitochondrion membrane TIM translocation system > component B14-7

Organism: Oryza alta
Source: MapMan bin assignment (PLAZA 5.0)

Genes assigned to this bin (4):
GWHGAZTO020440 GWHGAZTO050534 GWHGAZTO072089 GWHGAZTO097022

Identifier: 23.2.3.8
Parent bin: Protein translocation > mitochondrion > inner mitochondrion membrane TIM translocation system
